Heme O biosynthesis in Aquimarina algiphila

Class: Porphyrin-containing compound metabolism. Proteins placed by automatic annotation (unreviewed entries).

Sub-pathway: heme O from protoheme
Step 1 of 1: heme o synthase (EC 2.5.1.141). Genes: cyoE (FOF46_13435, A0A554VJW1)
  heme b + (2E,6E)-farnesyl diphosphate + H2O = Fe(II)-heme o + diphosphate [RHEA:28070]
